# One carbon pool by folate - Allofrancisella inopinata
KEGG pathway aii00670
Organism: Allofrancisella inopinata (Prokaryotes > Bacteria > other Gammaproteobacteria > Allofrancisella)
Derived from the reference map by orthology, which does not show that the pathway is active here.
Class: Metabolism > Metabolism of cofactors and vitamins

C1-unit interconversion, prokaryotes (module M00140, partly present):
1) Tetrahydrofolate <=> 5,10-Methylenetetrahydrofolate. 5,10-Methylenetetrahydrofolate + Glycine + H2O <=> Tetrahydrofolate + L-Serine (R00945, EC 2.1.2.1). Catalysed by glycine hydroxymethyltransferase: E4K63_05000.
2) 5,10-Methylenetetrahydrofolate <=> 5,10-Methenyltetrahydrofolate. 5,10-Methylenetetrahydrofolate + NADP+ <=> 5,10-Methenyltetrahydrofolate + NADPH (R01220, EC 1.5.1.5). Catalysed by methylenetetrahydrofolate dehydrogenase (NADP+) / methenyltetrahydrofolate cyclohydrolase: folD (E4K63_02405).
3) 5,10-Methenyltetrahydrofolate <=> 10-Formyltetrahydrofolate. 5,10-Methenyltetrahydrofolate + H2O <=> 10-Formyltetrahydrofolate + H+ (R01655, EC 3.5.4.9). Catalysed by methylenetetrahydrofolate dehydrogenase (NADP+) / methenyltetrahydrofolate cyclohydrolase: folD.
4) 10-Formyltetrahydrofolate <=> Tetrahydrofolate. Reaction R00943. No gene is listed for this step.

Further reactions:
- L-Methionine => S-Adenosyl-L-methionine. Orthophosphate + Diphosphate + S-Adenosyl-L-methionine <=> ATP + L-Methionine + H2O (R00177, EC 2.5.1.6). Catalysed by S-adenosylmethionine synthetase: E4K63_01325.
- Tetrahydrofolate <=> 5,10-Methylenetetrahydrofolate. [Protein]-S8-aminomethyldihydrolipoyllysine + Tetrahydrofolate <=> Dihydrolipoylprotein + 5,10-Methylenetetrahydrofolate + Ammonia (R04125, EC 2.1.2.10). Catalysed by glycine cleavage system T protein (aminomethyltransferase): gcvT (E4K63_03295).
- 5,10-Methylenetetrahydrofolate <=> Dihydrofolate. dUMP + 5,10-Methylenetetrahydrofolate <=> Dihydrofolate + dTMP (R02101, EC 2.1.1.45). Catalysed by thymidylate synthase: E4K63_04730.
- Dihydrofolate <=> Tetrahydrofolate. Tetrahydrofolate + NAD+ <=> Dihydrofolate + NADH + H+ (R00936, EC 1.5.1.3). Catalysed by dihydrofolate reductase: E4K63_07245.
- Dihydrofolate <=> Tetrahydrofolate. Tetrahydrofolate + NADP+ <=> Dihydrofolate + NADPH + H+ (R00939, EC 1.5.1.3). Catalysed by dihydrofolate reductase: E4K63_07245.
- 5,10-Methenyltetrahydrofolate => Folinic acid. Folinic acid <=> 5,10-Methenyltetrahydrofolate + H2O (R02300, EC 2.1.2.10). Catalysed by glycine cleavage system T protein (aminomethyltransferase): gcvT.
- Folinic acid => 5,10-Methenyltetrahydrofolate. ATP + Folinic acid + H+ <=> ADP + Orthophosphate + 5,10-Methenyltetrahydrofolate (R02301, EC 6.3.3.2). Catalysed by 5-formyltetrahydrofolate cyclo-ligase: E4K63_04685.
- 5,10-Methenyltetrahydrofolate => Tetrahydrofolate. 5'-Phosphoribosylglycinamide + 5,10-Methenyltetrahydrofolate + H2O <=> 5'-Phosphoribosyl-N-formylglycinamide + Tetrahydrofolate (R04326, EC 2.1.2.2). Catalysed by phosphoribosylglycinamide formyltransferase 1: purN (E4K63_02425).
- 10-Formyltetrahydrofolate <=> Tetrahydrofolate. 10-Formyltetrahydrofolate + 5'-Phosphoribosylglycinamide <=> Tetrahydrofolate + 5'-Phosphoribosyl-N-formylglycinamide (R04325, EC 2.1.2.2). Catalysed by phosphoribosylglycinamide formyltransferase 1: purN.
- 10-Formyltetrahydrofolate <=> Tetrahydrofolate. 10-Formyltetrahydrofolate + 1-(5'-Phosphoribosyl)-5-amino-4-imidazolecarboxamide <=> Tetrahydrofolate + 1-(5'-Phosphoribosyl)-5-formamido-4-imidazolecarboxamide (R04560, EC 2.1.2.3). Catalysed by phosphoribosylaminoimidazolecarboxamide formyltransferase / IMP cyclohydrolase: purH (E4K63_07375).
- Folate => Tetrahydrofolate. Tetrahydrofolate + 2 NAD+ <=> Folate + 2 NADH + 2 H+ (R00937, EC 1.5.1.3). Catalysed by dihydrofolate reductase: E4K63_07245.
- Folate => Tetrahydrofolate. Tetrahydrofolate + 2 NADP+ <=> Folate + 2 NADPH + 2 H+ (R00940, EC 1.5.1.3). Catalysed by dihydrofolate reductase: E4K63_07245.
- Folate <=> Dihydrofolate. Dihydrofolate + NAD+ <=> Folate + NADH + H+ (R02235, EC 1.5.1.3). Catalysed by dihydrofolate reductase: E4K63_07245.
- Folate <=> Dihydrofolate. Dihydrofolate + NADP+ <=> Folate + NADPH + H+ (R02236, EC 1.5.1.3). Catalysed by dihydrofolate reductase: E4K63_07245.

Other genes on the map:
- E4K63_03305: aminomethyl-transferring glycine dehydrogenase subunit GcvPA [K00282; EC 1.4.4.2]
- E4K63_03310: glycine dehydrogenase subunit 2 [K00283; EC 1.4.4.2]
- lpdA (E4K63_06415): dihydrolipoyl dehydrogenase [K00382; EC 1.8.1.4]
- gcvH (E4K63_03190): glycine cleavage system protein GcvH [K02437]
- gcvH (E4K63_03300): glycine cleavage system protein GcvH [K02437]

Modules complete in this genome:
- Glycine cleavage system (M00621)
